RNA biosynthesis > transcriptional regulation > MYB  transcription factor superfamily > transcription factor (GARP)
Triticum aestivum, MapMan bin assignment (PLAZA 5.0)

Identifier: 15.5.2.3
Parent bin: RNA biosynthesis > transcriptional regulation > MYB  transcription factor superfamily

Genes assigned to this bin (105):
LOC100037604, LOC100873121, LOC100873122, LOC100873124, LOC100873125, LOC100873126, LOC100873145, LOC123040690, LOC123042277, LOC123043645, LOC123046563, LOC123048758, LOC123050215, LOC123051519, LOC123052916, LOC123054422, LOC123058025, LOC123060361, LOC123060402, LOC123068891, LOC123069047, LOC123069433, LOC123077417, LOC123077564, LOC123077934,
LOC123085743, LOC123085762, LOC123086896, LOC123091079, LOC123092256, LOC123093583, LOC123096087, LOC123097580, LOC123097597, LOC123100460, LOC123102360, LOC123102390, LOC123103457, LOC123103458, LOC123103675, LOC123105142, LOC123108293, LOC123110508, LOC123111660, LOC123111661, LOC123111904, LOC123113422, LOC123113434, LOC123119546, LOC123119581,
LOC123121139, LOC123121140, LOC123121456, LOC123122936, LOC123122953, LOC123128070, LOC123128098, LOC123131578, LOC123132173, LOC123132548, LOC123133782, LOC123135386, LOC123136621, LOC123137387, LOC123137709, LOC123137860, LOC123137884, LOC123142928, LOC123143710, LOC123144133, LOC123145187, LOC123147234, LOC123148240, LOC123148608, LOC123149139,
LOC123149241, LOC123151494, LOC123154519, LOC123155459, LOC123155848, LOC123160869, LOC123161005, LOC123161743, LOC123161841, LOC123162010, LOC123162140, LOC123164929, LOC123166771, LOC123167386, LOC123168849, LOC123169514, LOC123169627, LOC123170053, LOC123170328, LOC123182405, LOC123182440, LOC123186239, LOC123187562, LOC123188881, LOC123190310,
LOC606324, TraesCS2A03G0206800, TraesCS6A03G0972300, TraesCS6B03G1189100, TraesCS6D03G0853100
